Path2Models BMID000000141929: Sulfur metabolism
Organism: Ixodes scapularis
7 reactions and 5 genes.
The model assigns no subsystems; reactions are grouped by the KEGG pathway of their KEGG reaction, so a group may be only a fragment of its pathway. Arrows are two-way because the pipeline did not curate directions.

1. ATP:adenylylsulfate 3'-phosphotransferase, EC 2.7.1.25
   H(+) + 3'-phosphoadenosine-5'-phosphosulfate + ADP <-> adenosine 5'-phosphosulfate + ATP  (intracellular)
   Genes: IscW_ISCW000413 or IscW_ISCW002395 or IscW_ISCW019794
   KEGG R00509

2. ATP:sulfate adenylyltransferase, EC 2.7.7.4
   H(+) + ATP + sulfate <-> diphosphate(3-) + adenosine 5'-phosphosulfate  (intracellular)
   Genes: IscW_ISCW000413
   KEGG R00529

3. 3'-Phospho-5'-adenylyl sulfate 3'-phosphohydrolase, EC 3.1.3.7
   H2O + 3'-phosphoadenosine-5'-phosphosulfate <-> adenosine 5'-phosphosulfate + phosphate  (intracellular)
   Genes: IscW_ISCW002395 or IscW_ISCW019794 or IscW_ISCW000413
   KEGG R00508

4. ADP:sulfate adenylyltransferase, EC 2.7.7.5
   H(+) + sulfate + ADP <-> adenosine 5'-phosphosulfate + phosphate  (intracellular)
   Genes: IscW_ISCW000413
   KEGG R00530

5. Adenylylsulfate sulfohydrolase, EC 3.6.2.1
   H2O + adenosine 5'-phosphosulfate <-> 2 H(+) + AMP + sulfate  (intracellular)
   Genes: IscW_ISCW000413
   KEGG R00531

6. 3'-phosphoadenylyl-sulfate sulfohydrolase, EC 2.8.2.-, 3.6.1.9, 3.6.2.2
   H2O + 3'-phosphoadenosine-5'-phosphosulfate <-> 2 H(+) + adenosine 3',5'-bisphosphate + sulfate  (intracellular)
   Genes: IscW_ISCW013243
   KEGG R00507

7. Sulfite:oxygen oxidoreductase, EC 1.8.3.1
   H2O + dioxygen + HSO(3)(-) <-> H(+) + hydrogen peroxide + sulfate  (intracellular)
   Genes: IscW_ISCW004861
   KEGG R00533

Genes: IscW_ISCW000413, IscW_ISCW002395, IscW_ISCW019794, IscW_ISCW013243, IscW_ISCW004861